# Nucleotide excision repair - Thermanaerovibrio acidaminovorans
KEGG pathway tai03420
Organism: Thermanaerovibrio acidaminovorans (Prokaryotes > Bacteria > Synergistota > Thermanaerovibrio)
The steps and any description are KEGG's general ones. This genome's genes are matched to them by orthology.
Class: Genetic Information Processing > Replication and repair

## Genes
  Taci_1072: DEAD/DEAH box helicase domain protein [K03723; EC 5.6.2.4]
  Taci_0850: excinuclease ABC, [K03701]
  Taci_0849: excinuclease ABC, [K03702]
  Taci_1011: excinuclease ABC, [K03703]
